# Cysteine and methionine metabolism - Candidatus Rickettsiella viridis
KEGG pathway rvi00270
Organism: Candidatus Rickettsiella viridis (Prokaryotes > Bacteria > other Gammaproteobacteria > Rickettsiella)
Genes are placed on KEGG's reference pathway by orthology. The organism may not use every step.
Class: Metabolism > Amino acid metabolism

Cysteine and methionine are sulfur-containing amino acids. Cysteine is synthesized from serine through different pathways in different organism groups. In bacteria and plants, cysteine is converted from serine (via acetylserine) by transfer of hydrogen sulfide. In animals, methionine-derived homocysteine is used as sulfur source and its condensation product with serine (cystathionine) is converted to cysteine. Cysteine is metabolized to pyruvate in multiple routes. Methionine is an essential amino acid, which animals cannot synthesize. In bacteria and plants, methionine is synthesized from aspartate. S-Adenosylmethionine (SAM), synthesized from methionine and ATP, is a methyl group donor in many important transfer reactions including DNA methylation for regulation of gene expression. SAM may also be used to regenerate methionine in the methionine salvage pathway.

Cysteine biosynthesis, homocysteine + serine => cysteine (module M00338, complete in this genome):
1. L-Serine + L-Homocysteine => L-Cystathionine. L-Serine + L-Homocysteine <=> L-Cystathionine + H2O (R01290, EC 4.2.1.22). Catalysed by cystathionine beta-synthase: cysK (RVIR1_06850).
2. L-Cystathionine <=> L-Cysteine. L-Cystathionine + H2O <=> L-Cysteine + Ammonia + 2-Oxobutanoate (R01001, EC 4.4.1.1). Catalysed by cystathionine gamma-lyase: metB (RVIR1_14050).

Methionine degradation (module M00035, partly present):
1. L-Methionine => S-Adenosyl-L-methionine. Orthophosphate + Diphosphate + S-Adenosyl-L-methionine <=> ATP + L-Methionine + H2O (R00177, EC 2.5.1.6). Catalysed by S-adenosylmethionine synthetase: metK (RVIR1_14450).
2. S-Adenosyl-L-methionine => S-Adenosyl-L-homocysteine. Reaction R04858. No gene is listed for this step.
3. S-Adenosyl-L-homocysteine => L-Homocysteine. S-Adenosyl-L-homocysteine + H2O <=> Adenosine + L-Homocysteine (R00192, EC 3.13.2.1). Catalysed by adenosylhomocysteinase: ahcY (RVIR1_14440).
4. L-Serine + L-Homocysteine => L-Cystathionine. Reaction R01290 (cysK), as in step 1 of module M00338.

Further reactions:
* 5'-Methylthioadenosine => S-Methyl-5-thio-D-ribose 1-phosphate. 5'-Methylthioadenosine + Orthophosphate <=> Adenine + S-Methyl-5-thio-D-ribose 1-phosphate (R01402, EC 2.4.2.28). Catalysed by purine-nucleoside/S-methyl-5'-thioadenosine phosphorylase / adenosine deaminase: yfhQ (RVIR1_12130).
* L-Aspartate => 4-Phospho-L-aspartate. ATP + L-Aspartate <=> ADP + 4-Phospho-L-aspartate (R00480, EC 2.7.2.4). Catalysed by aspartate kinase: lysC (RVIR1_03280).
* 4-Phospho-L-aspartate => L-Aspartate 4-semialdehyde. L-Aspartate 4-semialdehyde + Orthophosphate + NADP+ <=> 4-Phospho-L-aspartate + NADPH + H+ (R02291, EC 1.2.1.11). Catalysed by aspartate-semialdehyde dehydrogenase: asd (RVIR1_10770).
* gamma-L-Glutamyl-L-2-aminobutyrate => Ophthalmate. ATP + gamma-L-Glutamyl-L-2-aminobutyrate + Glycine <=> ADP + Orthophosphate + Ophthalmate (R10994, EC 6.3.2.3). Catalysed by glutathione synthase: gshB (RVIR1_05910).
* L-Cysteine <=> Pyruvate. L-Cysteine + H2O <=> Hydrogen sulfide + Pyruvate + Ammonia (R00782, EC 4.4.1.1). Catalysed by cystathionine gamma-lyase: metB.
* 3-Sulfino-L-alanine => 3-Sulfinylpyruvate. 3-Sulfino-L-alanine + 2-Oxoglutarate <=> 3-Sulfinylpyruvate + L-Glutamate (R02619, EC 2.6.1.1). Catalysed by aspartate aminotransferase: aspC (RVIR1_04840).
* L-Cysteine <=> Mercaptopyruvate. L-Cysteine + 2-Oxoglutarate <=> Mercaptopyruvate + Glutamate (R00896, EC 2.6.1.1). Catalysed by aspartate aminotransferase: aspC.
* L-Cysteate <=> 3-Sulfopyruvate. L-Cysteate + 2-Oxoglutarate <=> 3-Sulfopyruvate + L-Glutamate (R02433, EC 2.6.1.1). Catalysed by aspartate aminotransferase: aspC.
* L-Cystine => Thiocysteine. L-Cystine + H2O <=> Pyruvate + Ammonia + Thiocysteine (R02408, EC 4.4.1.1). Catalysed by cystathionine gamma-lyase: metB.
* L-Serine => Dehydroalanine. L-Serine <=> Dehydroalanine + H2O (R00590, EC 4.3.1.17). Catalysed by L-serine dehydratase: sdhL (RVIR1_13680).
* (2R)-3-Sulfolactate <=> 3-Sulfopyruvate. (2R)-3-Sulfolactate + NAD+ <=> 3-Sulfopyruvate + NADH + H+ (R07136, EC 1.1.1.37). Catalysed by malate dehydrogenase: mdh (RVIR1_02850).

Modules complete in this genome:
* Cysteine biosynthesis, homocysteine + serine => cysteine (M00338)
